Organism: Cardamine hirsuta
Source: MapMan bin assignment (PLAZA 5.0)

Genes assigned to this bin (1):
- CARHR145060

MapMan bin: Secondary metabolism > terpenoids > methylerythritol phosphate (MEP) pathway > 4-diphosphocytidyl-2-C-methyl-D-erythritol synthase
Identifier: 9.1.2.4
Parent bin: Secondary metabolism > terpenoids > methylerythritol phosphate (MEP) pathway
